Organism: Medicago truncatula
Source: PlantRegMap
Method: promoter motif matches that lie in conserved elements or pass the FunTFBS conservation filter

Targets with a functional binding site (FunTFBS) (24):
Medtr1g012010, Medtr1g019130, Medtr1g031150, Medtr1g032290, Medtr1g070470, Medtr1g103700, Medtr2g013960, Medtr2g033110, Medtr2g080260, Medtr2g091235, Medtr2g094180, Medtr2g096080, Medtr2g104800, Medtr3g006670, Medtr3g011360, Medtr3g092090, Medtr3g093490, Medtr3g104740, Medtr4g027870, Medtr4g043630, Medtr5g015350, Medtr8g024310, Medtr8g037220, Medtr8g105630

Targets with a motif in a conserved element (64):
Medtr8g008740, Medtr3g019340, Medtr7g024580, Medtr5g035090, Medtr8g432490, Medtr1g115515, Medtr5g039050, Medtr1g018550, Medtr2g017710, Medtr7g087130, Medtr3g089540, Medtr8g012940, Medtr5g098930, Medtr7g034745, Medtr0002s0750, Medtr1g056840, Medtr5g031900, Medtr4g019720, Medtr2g008850, Medtr4g051375, Medtr8g027305, Medtr1g029690, Medtr8g099035, Medtr7g056163, Medtr2g010710,
Medtr8g006895, Medtr1g114640, Medtr4g017640, Medtr1g056880, Medtr6g078990, Medtr6g082920, Medtr1g112510, Medtr1g056350, Medtr8g432450, Medtr3g093630, Medtr5g098280, Medtr5g079840, Medtr2g100540, Medtr3g065490, Medtr2g062930, Medtr8g087540, Medtr4g485530, Medtr7g081695, Medtr6g033010, Medtr6g023085, Medtr2g017800, Medtr2g064470, Medtr8g028215, Medtr2g018010, Medtr1g024175,
Medtr5g031890, Medtr1g053470, Medtr5g021650, Medtr1g106215, Medtr2g062940, Medtr5g098825, Medtr1g088480, Medtr0398s0030, Medtr1g087400, Medtr1g017700, Medtr1g115520, Medtr4g033400, Medtr1g007860, Medtr4g078840

Regulon: Medtr7g028710 targets
